Organism: Brassica oleracea
Source: MapMan bin assignment (PLAZA 5.0)

Genes assigned to this bin (8):
BolC2t06025H, BolC2t07292H, BolC3t13775H, BolC4t22568H, BolC4t28145H, BolC5t34345H, BolC9t57967H, BolC9t58119H

MapMan bin: Cell wall organisation > lignin > monolignol conjugation and polymerization > lignin laccase
Identifier: 21.6.2.2
Parent bin: Cell wall organisation > lignin > monolignol conjugation and polymerization
